MapMan bin: 19 > 2 > 6 > 3
Species: Solanum tuberosum
Database: MapMan bin assignment (Mercator4 v7, UniTato)
Identifier: 19.2.6.3
Parent bin: Protein homeostasis > ubiquitin-proteasome system > DAR protease system

Genes assigned to this bin (3):
- Soltu.DM.11G018530
- Soltu.DM.01G027620
- Soltu.DM.03G016890
